Mucin type O-glycan biosynthesis - Culicoides brevitarsis
KEGG pathway cbri00512
Organism: Culicoides brevitarsis (Eukaryotes > Animals > Insects > Diptera)
The steps and any description are KEGG's general ones. This genome's genes are matched to them by orthology.
Class: Metabolism > Glycan biosynthesis and metabolism

Reactions:
- [Protein]-L-serine + UDP-N-acetyl-D-galactosamine => Tn antigen. UDP-N-acetyl-D-galactosamine + [Protein]-L-serine <=> UDP + Tn antigen (R05907, EC 2.4.1.41). Catalysed by polypeptide N-acetylgalactosaminyltransferase: 134827128, 134827776, 134828224, Pgant5 (134829448), Pgant1 (134830147), 134830711, 134831021, Pgant3 (134831484), Pgant7 (134834506), 134835203.
- Tn antigen => Thomsen-Friedenreich antigen. UDP-D-galactose + Tn antigen <=> UDP + Thomsen-Friedenreich antigen (R05908, EC 2.4.1.122). Catalysed by glycoprotein-N-acetylgalactosamine 3-beta-galactosyltransferase: 134827057, 134833943, 134833944, C1GalTA (134835225), 134837726, 134837727, 134837729, 134838203.
